DNA replication in Clostridium paraputrificum

Class: Genetic information processing. Proteins placed by automatic annotation (unreviewed entries).

Member: ribonucleoside-diphosphate reductase (EC 1.17.4.1). Genes: CP373A1_14125 (A0A1B8RLN6), CP373A1_14130 (A0A1B8RM33)
  a 2'-deoxyribonucleoside 5'-diphosphate + [thioredoxin]-disulfide + H2O = a ribonucleoside 5'-diphosphate + [thioredoxin]-dithiol [RHEA:23252]
